alpha-Linolenic acid metabolism - Mycosarcoma maydis
KEGG pathway uma00592
Organism: Mycosarcoma maydis (Eukaryotes > Fungi > Basidiomycetes > Ustilaginomycetes)
Derived from the reference map by orthology, which does not show that the pathway is active here.
Only part of this genome's gene assignments is listed here.
Class: Metabolism > Lipid metabolism

Reactions:
OPC8-CoA => trans-2-Enoyl-OPC8-CoA. OPC8-CoA + FAD <=> trans-2-Enoyl-OPC8-CoA + FADH2 (R07888, EC 1.3.3.6). Catalysed by acyl-CoA oxidase: UMAG_01966, UMAG_02028, UMAG_02208, UMAG_04324.
3-Oxo-OPC8-CoA => OPC6-CoA. OPC6-CoA + Acetyl-CoA <=> CoA + 3-Oxo-OPC8-CoA (R07891, EC 2.3.1.16). Catalysed by acetyl-CoA acyltransferase 1: UMAG_01090, UMAG_01843, UMAG_02715.
OPC6-CoA => trans-2-Enoyl-OPC6-CoA. OPC6-CoA + FAD <=> trans-2-Enoyl-OPC6-CoA + FADH2 (R07892, EC 1.3.3.6). Catalysed by acyl-CoA oxidase: UMAG_01966, UMAG_02028, UMAG_02208, UMAG_04324.
3-Oxo-OPC6-CoA => OPC4-CoA. OPC4-CoA + Acetyl-CoA <=> CoA + 3-Oxo-OPC6-CoA (R07895, EC 2.3.1.16). Catalysed by acetyl-CoA acyltransferase 1: UMAG_01090, UMAG_01843, UMAG_02715.
OPC4-CoA => trans-2-Enoyl-OPC4-CoA. OPC4-CoA + FAD <=> trans-2-Enoyl-OPC4-CoA + FADH2 (R07896, EC 1.3.3.6). Catalysed by acyl-CoA oxidase: UMAG_01966, UMAG_02028, UMAG_02208, UMAG_04324.
3-Oxo-OPC4-CoA => (+)-7-Isojasmonic acid CoA. (+)-7-Isojasmonic acid CoA + Acetyl-CoA <=> CoA + 3-Oxo-OPC4-CoA (R07899, EC 2.3.1.16). Catalysed by acetyl-CoA acyltransferase 1: UMAG_01090, UMAG_01843, UMAG_02715.
